Strigolactone biosynthesis

Organism: Prunus avium
Source: Plant Reactome R-PAV-5367729; GO: strigolactone biosynthetic process (GO:1901601)

Inferred computationally, by protein orthology, from the curated rice pathway; names of forms and residue numbers follow that pathway's proteins.

Parent pathway: Hormone signaling, transport, and metabolism; Strigolactone signaling

Steps (the source gives no order; links and order are inferred where one step's product is used by another):

Step 1: beta-carotene [plastid stroma]->9-cis-beta-carotene [plastid stroma]
Equation: beta-carotene → 9-cis-beta-carotene
Compartment: plastid stroma
Enzyme or catalyst: Pav_sc0000983.1_g360.1.mk, cis-trans isomerase activity (EC 5.2)
Leads to: step 2

Step 2: 9-cis-beta-carotene [plastid stroma]->9-cis-10'-apo-beta-carotenal [plastid stroma]
Equation: 9-cis-beta-carotene + O2 → 9-cis-10'-apo-beta-carotenal + beta-ionone
Compartment: plastid stroma
Enzyme or catalyst: Homologues of CCD7 (D17/HDT1), oxidoreductase activity, acting on single donors with incorporation of molecular oxygen, incorporation of two atoms of oxygen (EC 1.13.11)
Where:
  Homologues of CCD7 (D17/HDT1) = any of Pav_sc0000120.1_g030.1.mk, Pav_sc0000200.1_g010.1.mk
Leads to: step 3

Step 3: 9-cis-10'-apo-beta-carotenal [plastid stroma]->(2E,4E,6E)-7-hydroxy-4-methylhepta-2,4,6-trienal [plastid stroma]
Equation: 9-cis-10'-apo-beta-carotenal + 2 O2 → (2E,4E,6E)-7-hydroxy-4-methylhepta-2,4,6-trienal + carlactone
Compartment: plastid stroma
Enzyme or catalyst: CCD8, oxidoreductase activity, acting on single donors with incorporation of molecular oxygen, incorporation of two atoms of oxygen (EC 1.13.11)

Step 4: carlactone [cytosol]->strigolactone [cytosol]
Equation: carlactone → strigolactone
Compartment: cytosol
Enzyme or catalyst: Homologues of MAX1-like (LOC_Os02g12890), oxidoreductase activity, acting on paired donors, with incorporation or reduction of molecular oxygen, NAD(P)H as one donor, and incorporation of one atom of oxygen (EC 1.14.13)
Where:
  Homologues of MAX1-like (LOC_Os02g12890) = any of LOC110764878, Pav_sc0000069.1_g580.1.mk

Members (6): CCD8, LOC110764878, Pav_sc0000069.1_g580.1.mk, Pav_sc0000120.1_g030.1.mk, Pav_sc0000200.1_g010.1.mk, Pav_sc0000983.1_g360.1.mk